Organism: Arthrobacter psychrochitiniphilus. Proteins placed by automatic annotation (unreviewed entries).

Other members. Genes: CVS29_04425 (A0A2V3DTV7)

Pathway: acetoin degradation (ketone degradation) in Arthrobacter psychrochitiniphilus.
